FAD biosynthesis in Aurantiacibacter rhizosphaerae

Class: Cofactor biosynthesis. Proteins placed by automatic annotation (unreviewed entries).

Sub-pathway: FAD from FMN
Step 1 of 1: FAD synthase (EC 2.7.7.2); riboflavin kinase (EC 2.7.1.26). Genes: GRF63_12340 (A0A844XFB4)
  FMN + ATP + H(+) = FAD + diphosphate [RHEA:17237]
  riboflavin + ATP = FMN + ADP + H(+) [RHEA:14357]
